One subsystem of Path2Models BMID000000140301, a genome-scale metabolic model of Borrelia recurrentis (strain A1): 1 reaction and 2 genes.
The model assigns no subsystems; reactions are grouped by the KEGG pathway of their KEGG reaction, so a group may be only a fragment of its pathway. Arrows are two-way because the pipeline did not curate directions.

- glycerone phosphate <-> D-glyceraldehyde 3-phosphate in the intracellular. D-glyceraldehyde-3-phosphate aldose-ketose-isomerase (EC 5.3.1.1), encoded by BRE_58 or MetaCyc_GJIA_58_MONOMER.

Genes: BRE_58, MetaCyc_GJIA_58_MONOMER

Subsystem: Inositol phosphate metabolism